L-serine biosynthesis in Haloarcula rubripromontorii

Class: Amino-acid biosynthesis. Proteins placed by automatic annotation (unreviewed entries).

Sub-pathway: L-serine from 3-phospho-D-glycerate
Step 1 of 3: phosphoglycerate dehydrogenase (EC 1.1.1.95). Genes: AMS69_04065 (A0A0M9APV6)
  (2R)-3-phosphoglycerate + NAD(+) = 3-phosphooxypyruvate + NADH + H(+) [RHEA:12641]

Not placed at a step:
Other members. Genes: AMS69_04140 (A0A0M9API0)
